# Cell wall organisation > hemicellulose > arabinogalactan > modification

Organism: Lactuca sativa
Source: MapMan bin assignment (PLAZA 5.0)

Cell wall organisation > hemicellulose > arabinogalactan > modification > beta-1,3-galactosidase (GH43) (1):
- Lsat_1_v5_gn_4_161660

Identifier: 21.2.5.2
Parent bin: Cell wall organisation > hemicellulose > arabinogalactan
Child terms with annotated genes: Cell wall organisation > hemicellulose > arabinogalactan > modification > beta-1,3-galactosidase (GH43) (1)
